A KEGG organism pathway
Organism: Alexandromys fortis (reed vole) (Eukaryotes > Animals > Mammals > Rodents)
Genes are placed on KEGG's reference pathway by orthology. The organism may not use every step.

Reaction sequence 1 (genes listed for only part of it)
1) D-Glucose 1-phosphate => UDP-glucose. UTP + D-Glucose 1-phosphate <=> Diphosphate + UDP-glucose (R00289, EC 2.7.7.9). Catalysed by UTP--glucose-1-phosphate uridylyltransferase: Ugp2 (126500875).
2) UDP-glucose => Amylose. UDP-glucose + Amylose <=> UDP + Amylose (R00292, EC 2.4.1.11). Catalysed by glycogen synthase: Gys1 (126488141), Gys2 (126497310); glycogenin: Gyg1 (126490667).
3) From the substrate of step 1: D-Glucose 1-phosphate => ADP-glucose. Reaction R00948. No gene is listed for this step.
4) ADP-glucose => Amylose. Reaction R02421. No gene is listed for this step.
5) Amylose <=> Starch (R02110, EC 2.4.1.18). Catalysed by 1,4-alpha-glucan branching enzyme: Gbe1 (126505713).

Reaction sequence 2
1) Starch => D-Glucose 1-phosphate. Starch + Orthophosphate <=> Amylose + D-Glucose 1-phosphate (R02111, EC 2.4.1.1). Catalysed by glycogen phosphorylase: Pygb (126494636), Pygm (126498233), Pygl (126508346); glycogen debranching enzyme: Agl (126498378).
2) D-Glucose 1-phosphate <=> D-Glucose 6-phosphate (R08639, EC 5.4.2.2). Catalysed by phosphoglucomutase: Pgm1 (126497918).

Further reactions
- D-Glucose => D-Glucose 6-phosphate. ATP + D-Glucose <=> ADP + D-Glucose 6-phosphate (R00299, EC 2.7.1.1, 2.7.1.2). Catalysed by hexokinase: Hk1 (126499267), Hkdc1 (126499285), Hk3 (126503029), Hk2 (126515347); glucokinase: Gck (126500978).
- D-Glucose 6-phosphate => D-Glucose. D-Glucose 6-phosphate + H2O <=> D-Glucose + Orthophosphate (R00303, EC 3.1.3.9). Catalysed by glucose-6-phosphatase: G6pc2 (126488450), G6pc3 (126510126), G6pc1 (126510342).
- alpha,alpha-Trehalose => D-Glucose. alpha,alpha-Trehalose + H2O <=> 2 D-Glucose (R00010, EC 3.2.1.28). Catalysed by alpha,alpha-trehalase: Treh (126509963).
- D-Glucose 6-phosphate <=> D-Fructose 6-phosphate (R00771, EC 5.3.1.9). Catalysed by glucose-6-phosphate isomerase: Gpi (126486646).
- D-Glucose 1-phosphate => alpha-D-Glucose 1,6-bisphosphate. 3-Phospho-D-glyceroyl phosphate + D-Glucose 1-phosphate <=> 3-Phospho-D-glycerate + alpha-D-Glucose 1,6-bisphosphate (R01660, EC 2.7.1.106). Catalysed by glucose-1,6-bisphosphate synthase: Pgm2l1 (126508912).
- Cellobiose => D-Glucose. Cellobiose + H2O <=> 2 D-Glucose (R00306, EC 3.2.1.21). Catalysed by beta-glucosidase: 126506494.
- Cellodextrin => Cellobiose + D-Glucose. Cellodextrin + (n-2) H2O <=> (n-2) D-Glucose + Cellobiose (R02887, EC 3.2.1.21). Catalysed by beta-glucosidase: 126506494.
- Starch => D-Glucose. Starch + H2O <=> D-Glucose + Starch (R01790, EC 3.2.1.3). Catalysed by maltase-glucoamylase: Mgam (126505288).
- Starch <=> Dextrin + Maltose (R02112, EC 3.2.1.1). Catalysed by alpha-amylase: 126495664, 126495665, 126513733, 126513734, 126513735, 126513736, 126513737.
- Maltose => D-Glucose. Maltose + H2O <=> 2 D-Glucose (R00028, EC 3.2.1.20). Catalysed by maltase-glucoamylase: Mgam; lysosomal alpha-glucosidase: Gaa (126500433); neutral alpha-glucosidase C: Ganc (126495145).
- Dextrin => D-Glucose. Dextrin + H2O <=> D-Glucose + Dextrin (R01791, EC 3.2.1.10, 3.2.1.3). Catalysed by sucrase-isomaltase: Si (126504928); maltase-glucoamylase: Mgam.
- Maltodextrin => Maltose. Maltodextrin + H2O <=> Maltose (R11262, EC 3.2.1.1). Catalysed by alpha-amylase: 126495664, 126495665, 126513733, 126513734, 126513735, 126513736, 126513737.
- UDP-glucose => D-Glucose 1-phosphate. UDP-glucose + H2O <=> UMP + D-Glucose 1-phosphate (R00287, EC 3.6.1.9). Catalysed by ectonucleotide pyrophosphatase/phosphodiesterase family member 1/3: Enpp1 (126493695), Enpp3 (126493696).
- Sucrose => D-Glucose + D-Fructose. Sucrose + H2O <=> D-Fructose + D-Glucose (R00801, EC 3.2.1.10, 3.2.1.20, 3.2.1.48). Catalysed by sucrase-isomaltase: Si; maltase-glucoamylase: Mgam; lysosomal alpha-glucosidase: Gaa; neutral alpha-glucosidase C: Ganc.
- D-Fructose => D-Fructose 6-phosphate. ATP + D-Fructose <=> ADP + D-Fructose 6-phosphate (R00760, EC 2.7.1.1). Catalysed by hexokinase: Hk1, Hkdc1, Hk3, Hk2.
- Isomaltose => D-Glucose. Isomaltose + H2O <=> alpha-D-Glucose + D-Glucose (R01718, EC 3.2.1.10). Catalysed by sucrase-isomaltase: Si.
- beta-D-Glucoside => D-Glucose. beta-D-Glucoside + H2O <=> D-Glucose + ROH (R03527, EC 3.2.1.21). Catalysed by beta-glucosidase: 126506494.

Other genes on the map
- Pgm2 (126506384): phosphopentomutase [K15779; EC 5.4.2.2, 5.4.2.7]

This pathway is Starch and sucrose metabolism - Alexandromys fortis (reed vole).
KEGG pathway mfot00500
Class: Metabolism > Carbohydrate metabolism

Modules complete in this genome
- Glycogen degradation, glycogen => glucose-6P (M00855)
- Glycogen biosynthesis, glucose-1P => glycogen/starch (M00854)
